Target: GATA1
Organism: Homo sapiens
Evidence: text mining, prediction, high-throughput screens or automatic expansion of pathway diagrams; not curated as such by hand
Identifier: P15976
Protein name: Erythroid transcription factor

Text-mined or predicted regulation:
- EPO (Erythropoietin) acts on GATA1 [Sparser; PMID 23717580]
- SP1 (Transcription factor Sp1) induces transcription of GATA1 [ENCODE-distal, GEREDB; PMID 18195733, 7858429]
- GFI1 (Zinc finger protein Gfi-1) induces transcription of GATA1 [GEREDB; PMID 18504458]
- HBP1 (HMG box-containing protein 1) induces transcription of GATA1 [TFactS, DoRothEA confidence D; PMID 16179914]
- PKNOX1 (Homeobox protein PKNOX1) induces transcription of GATA1 [GEREDB; PMID 12732210]
- RUNX1 (Runt-related transcription factor 1) induces transcription of GATA1 [ExTRI; PMID 21906677]
- SP3 (Transcription factor Sp3) induces transcription of GATA1 [GEREDB; PMID 18195733]
- SP7 (Transcription factor Sp7) induces transcription of GATA1 [GEREDB; PMID 18932205]
- TP53 (Cellular tumor antigen p53) induces transcription of GATA1 [ExTRI; PMID 19411634]
- ZFAT (Zinc finger protein ZFAT) induces transcription of GATA1 [GEREDB; PMID 20660741]
- Transcription factors without a cited paper, each regulates transcription of GATA1: EP300, FOSL2, FOXA1, FOXA2, HDAC2, HEY1, HNF4A, HNF4G, JUND, RXRA, TCF4 [ENCODE-distal]; FOXK2 [ReMap, DoRothEA confidence D]; STAT1, ZNF263 [PAZAR, DoRothEA confidence D]; TAL1 [ENCODE-distal, ENCODE-proximal]
- Phosphorylation at Ser26 by EPO [Sparser; PMID 23717580]